One subsystem of EMBL GEMs Pasteurella bettyae CCUG 2042, a genome-scale metabolic model of Pasteurella bettyae CCUG 2042: 4 reactions and 5 genes.
The model file names no subsystems; reactions are grouped by the subsystem or pathway that their identifiers have in BiGG, VMH, KEGG or MetaCyc, so a group may be only a fragment of its pathway.

reaction | equation | compartment | EC | gene rule | PMID
Malic enzyme (NADP) | L-Malate + NADP+ → CO2 + NADPH + Pyruvate | cytosol | 1.1.1.40 | WP_005761302.1 | -
Inorganic diphosphatase | H2O + Diphosphate → H+ + 2 Phosphate | cytosol | 3.6.1.1 | WP_005760901.1 or WP_005761349.1 or WP_005761673.1 | -
Inorganic triphosphatase | H2O + Inorganic triphosphate → H+ + Phosphate + Diphosphate | cytosol | 3.6.1.25 | WP_005760901.1 or WP_005761349.1 | -
Phosphoenolpyruvate carboxykinase | ATP + Oxaloacetate → ADP + CO2 + Phosphoenolpyruvate | cytosol | 4.1.1.49 | WP_005760779.1 | -

Subsystem: Anaplerotic Reactions